EMBL GEMs Meiothermus timidus DSM 17022: Nucleotides and nucleic acids
Organism: Meiothermus timidus DSM 17022
9 reactions and 6 genes.
The model file names no subsystems; reactions are grouped by the subsystem or pathway that their identifiers have in BiGG, VMH, KEGG or MetaCyc, so a group may be only a fragment of its pathway.

1. 3  nucleotidase  3  AMP, EC 3.1.3.6
   H2O + 3'-AMP → Adenosine + Phosphate  (cytosol)
   Genes: WP_018465034.1

2. 3  nucleotidase  3  UMP, EC 3.1.3.6
   H2O + 3'-UMP → Phosphate + Uridine  (cytosol)
   Genes: WP_018465034.1

3. 3  nucleotidase  3  cMP, EC 3.1.3.6
   H2O + 3'-cmp → Cytidine + Phosphate  (cytosol)
   Genes: WP_018465034.1

4. 3  nucleotidase  guanosine 3  phosphate, EC 3.1.3.6
   H2O + 3'-GMP → Guanosine + Phosphate  (cytosol)
   Genes: WP_018465034.1

5. Deoxycytidine kinase, EC 2.7.1.145, 2.7.1.213, 2.7.1.74
   ATP + Deoxycytidine → ADP + DCMP + H+  (cytosol)
   Genes: WP_018466093.1

6. Deoxyinosine kinase
   ATP + Deoxyinosine → ADP + DIMP  (cytosol)
   Genes: WP_018466094.1

7. NAD kinase  dTTP, EC 2.7.1.23
   DTTP + NAD+ → DTDP + H+ + NADP+  (cytosol)

8. Phosphoribosylaminoimidazole synthetase, EC 6.3.3.1
   ATP + 2-(Formamido)-N1-(5-phospho-D-ribosyl)acetamidine → ADP + 5-amino-1-(5-phospho-D-ribosyl)imidazole + H+ + Phosphate  (cytosol)
   Genes: WP_018467629.1

9. Uricase, EC 1.7.3.3
   2 H2O + O2 + Urate → Allantoin + CO2 + Hydrogen peroxide  (cytosol)
   Genes: WP_018467071.1 or WP_018467074.1

Genes: WP_018465034.1, WP_018466093.1, WP_018466094.1, WP_018467629.1, WP_018467071.1, WP_018467074.1